Clusters of the STRING functional association network
Organism: Felis catus

Mixed, incl. DHHC palmitoyltransferase, and Enkurin domain: ZDHHC8, ZDHHC12, NPTN, ZDHHC5, CE3H7orf26, ENKD1, ICAM4, FERD3L, ZDHHC13, MRGPRF, LOC105259694, FAM163B, ARHGEF3, TMEM44, MAK, ZDHHC6, CITED4, PALM, ZC2HC1B, ZDHHC22, MYRFL, DGCR2, ZXDB, ZDHHC3, ENSFCAP00000054410, ZDHHC17, ESS2, ZDHHC4
Mixed, incl. DHHC palmitoyltransferase, and Enkurin domain: ZDHHC12, ZDHHC5, CE3H7orf26, ENKD1, ZDHHC13, MRGPRF, LOC105259694, FAM163B, MAK, ZDHHC6, PALM, ZC2HC1B, ZDHHC22, MYRFL, ZDHHC3, ENSFCAP00000054410, ZDHHC17, ZDHHC4
DHHC palmitoyltransferase, and FAM163: ZDHHC12, ZDHHC5, CE3H7orf26, ZDHHC13, MRGPRF, FAM163B, ZDHHC6, PALM, ZC2HC1B, ZDHHC22, ZDHHC3, ZDHHC17, ZDHHC4
DHHC palmitoyltransferase: ZDHHC12, ZDHHC5, ZDHHC13, MRGPRF, ZDHHC3, ZDHHC17
Channel activator activity, and Haloacid dehalogenase-like hydrolase: LRRC38, LOC101097186, HDHD5, LRRC55, TCEANC2
Mixed, incl. Enkurin domain, and NDT80 DNA-binding domain: ENKD1, LOC105259694, MAK, MYRFL, ENSFCAP00000054410
Mixed, incl. Intercellular adhesion molecule (ICAM), N-terminal domain, and Regulation of dopaminergic neuron differentiation: ZDHHC8, NPTN, ICAM4, FERD3L, DGCR2, ESS2
Mostly uncharacterized, incl. CAP domain, and Complement Clr-like EGF domain: RCN3, EFEMP1, RANBP3L, MYOM1, SRPX2, PRSS35, PRRX2, ALCAM, R3HDML, RNF32, ADGRG7, NOSIP, PRRG2, ZNF514, PROM2, QSOX2, CDCP1, PTOV1, GLIPR2, ENSFCAP00000031979, PI15, ENSFCAP00000033518, MALL, ZNF606, RCN1, LMBR1, EFEMP2, FAM210B, LAPTM4A, ZNF25, MB21D2, CALU, ATOH8, TMEM185A, FKBP10, CCDC71
Mixed, incl. CAP domain, and HYR domain: RCN3, EFEMP1, RANBP3L, SRPX2, PRSS35, PRRX2, R3HDML, ADGRG7, NOSIP, PRRG2, GLIPR2, PI15, ENSFCAP00000033518, ZNF606, RCN1, EFEMP2, LAPTM4A, ZNF25, CALU, ATOH8, FKBP10, CCDC71
Mostly uncharacterized, incl. HYR domain, and Paired mesoderm homeobox protein 1/2: RANBP3L, SRPX2, PRSS35, PRRX2, ADGRG7, RCN1, EFEMP2, ZNF25, CALU, ATOH8, FKBP10
Mixed, incl. Paired mesoderm homeobox protein 1/2, and Regulation of smooth muscle cell-matrix adhesion: PRRX2, RCN1, EFEMP2, CALU, FKBP10
CAP domain, and Coiled-coil domain-containing protein 71L: EFEMP1, R3HDML, GLIPR2, PI15, ENSFCAP00000033518, ZNF606, CCDC71
Mostly uncharacterized, incl. Prominin, and Med25/PTOV1: MYOM1, ALCAM, RNF32, ZNF514, PROM2, QSOX2, CDCP1, PTOV1, ENSFCAP00000031979, MALL, LMBR1, FAM210B, MB21D2, TMEM185A
Mixed, incl. Prominin, and Med25/PTOV1: ALCAM, ZNF514, PROM2, CDCP1, PTOV1, ENSFCAP00000031979, MALL
SAGA-type complex, and SCA7, zinc-binding domain: ZZZ3, KAT2A, YEATS2, USP22, KAT14, TAF5L, SUPT3H, TADA1, SGF29, DR1, TADA3, TADA2B, SUPT7L, TAF6L, USP27X, DRAP1, TADA2A, ENY2, MBIP, ENSFCAP00000031927, ATXN7L1, TAF1B, ATXN7L3, ENSFCAP00000040808, ATXN7, KRTAP25-1, WSB2, ENSFCAP00000044652, BTAF1, FAM168B, LOC101093046, TRRAP, USP51, AK6, ENSFCAP00000055615, LOC101097535, ATXN7L2, ENSFCAP00000061430
Mixed, incl. Sulfhydryl oxidase, and LMBR1-like membrane protein: MYOM1, RNF32, QSOX2, LMBR1, MB21D2
Mostly uncharacterized, incl. Maestro heat-like repeat-containing protein, and Schlafen family: SLFN5, MID2, GPR107, CNKSR3, MS4A7, MROH1, SLC52A1, LOC101099399, GPR146, GPR141, LOC101087349, SLC33A1, NRIP2, SIAH3, DNAJB9, ENSFCAP00000030808, THAP5, OSGIN2, MROH8, ILKAP, EMP1, IPCEF1, UBE3B, CC1H1orf162, TMEM151B, LOC101098061, RIMS3, FEZ1, GLTPD2, FAIM2
Mixed, incl. Maestro heat-like repeat-containing protein, and FEZ-like protein: MID2, CNKSR3, MROH1, SLC52A1, GPR141, SLC33A1, NRIP2, SIAH3, DNAJB9, ENSFCAP00000030808, THAP5, MROH8, EMP1, IPCEF1, UBE3B, TMEM151B, LOC101098061, RIMS3, FEZ1, FAIM2
Mixed, incl. Maestro heat-like repeat-containing protein, and FEZ-like protein: CNKSR3, MROH1, SLC52A1, NRIP2, SIAH3, EMP1, IPCEF1, TMEM151B, LOC101098061, RIMS3, FEZ1, FAIM2
Mixed, incl. Seven in absentia protein family, and Protein of unknown function (DUF1011): CNKSR3, MROH1, SLC52A1, NRIP2, SIAH3, IPCEF1, LOC101098061
Mixed, incl. FEZ-like protein, and Transmembrane protein 151: EMP1, TMEM151B, RIMS3, FEZ1, FAIM2
SAGA-type complex: ZZZ3, KAT2A, YEATS2, USP22, KAT14, TAF5L, SUPT3H, TADA1, SGF29, TADA3, TADA2B, SUPT7L, TAF6L, USP27X, TADA2A, ENY2, MBIP, ENSFCAP00000031927, ATXN7L1, TAF1B, ATXN7L3, ATXN7, LOC101093046, TRRAP, USP51, AK6, ENSFCAP00000055615, LOC101097535, ATXN7L2, ENSFCAP00000061430
Mixed, incl. Thioester transport, and ITP metabolic process: MID2, GPR141, SLC33A1, DNAJB9, ENSFCAP00000030808, THAP5, MROH8, UBE3B
SAGA complex, and ADA2-like, zinc finger, ZZ-type: KAT2A, USP22, TAF5L, SUPT3H, TADA1, SGF29, TADA3, TADA2B, SUPT7L, TAF6L, TADA2A, ENY2, ENSFCAP00000031927, ATXN7L3, ATXN7, LOC101093046, TRRAP, USP51, AK6, ENSFCAP00000055615, LOC101097535, ATXN7L2, ENSFCAP00000061430
Mixed, incl. Glycolipid transfer protein (GLTP), and Rhodopsin-like GPCR transmembrane domain: GPR107, MS4A7, GPR146, OSGIN2, ILKAP, GLTPD2
Mostly uncharacterized, incl. Mechanosensitive ion channel activity, and Neuromast development: TMEM171, TMEM221, TMC5, GDPD2, GPR137C, KCNH8, CRYBG2, TMEM211, CLIC1, TMEM87A, M3X1N0_FELCA, FRMPD3, PCDHGB1, TMEM63B, TMEM150C, TMEM191C, TMEM265, TMEM132E, PHACTR2, TSPAN18, MAP4K3, TMEM45A, ANKK1, OVOL3, GPRC5C, TMEM120A, ENSFCAP00000057515, ENSFCAP00000058184, MROH2B, GPR137B, PAQR6
Mixed, incl. Neuromast development, and Mechanosensitive ion channel activity: TMEM171, TMEM221, TMC5, GPR137C, KCNH8, TMEM211, CLIC1, TMEM87A, M3X1N0_FELCA, FRMPD3, TMEM63B, TMEM150C, TMEM132E, PHACTR2, TMEM45A, ANKK1, OVOL3, GPRC5C, TMEM120A, ENSFCAP00000057515, MROH2B
Mostly uncharacterized, incl. Neuromast development, and Transmembrane protein 45: TMEM171, TMEM221, TMC5, GPR137C, KCNH8, TMEM211, CLIC1, M3X1N0_FELCA, TMEM45A, OVOL3, ENSFCAP00000057515
Mixed, incl. Neuromast development, and Integral membrane protein GPR137: TMEM171, TMEM221, GPR137C, TMEM211, ENSFCAP00000057515
SAGA complex, and ADA2-like, zinc finger, ZZ-type: KAT2A, USP22, TAF5L, SUPT3H, SGF29, TADA3, TADA2B, SUPT7L, TAF6L, TADA2A, ENY2, ENSFCAP00000031927, ATXN7L3, ATXN7, LOC101093046, TRRAP, AK6
Mixed, incl. Ion channel TACAN/TMEM120B, and Platelet alpha granule membrane: TMEM87A, TMEM63B, TMEM150C, PHACTR2, GPRC5C, TMEM120A
SAGA complex, and ADA2-like, zinc finger, ZZ-type: KAT2A, TAF5L, SUPT3H, SGF29, TADA3, TADA2B, SUPT7L, TAF6L, TADA2A, LOC101093046, TRRAP, AK6
Mixed, incl. Integral membrane protein GPR137, and MAP kinase kinase kinase kinase activity: GDPD2, PCDHGB1, TSPAN18, MAP4K3, GPR137B, PAQR6
Mostly uncharacterized, incl. High mobility group protein HMGN, and Learning associated protein 18-like: CB3H14orf28, WWC2, B3GNT8, TLCD2, ABCF1, C6orf136, NRM, TMEM252, NMI, IKZF5, SHCBP1, RBMS2, TMEM145, GPSM3, CPNE9, CDKN2AIP, FAM3C, SLC26A2, LLPH, TMA16, CCDC59, KLHDC4, LOC101092952, HIC2, COA8, ENSFCAP00000026835, FGD2, HMGN3, NRSN2, ENSFCAP00000035563, ENSFCAP00000038671, PHACTR3, TRIM26, HMGXB3, RNF39, CBFA2T2, ZNF296, C10orf105, TDRP, TCF19, IL17REL, ARMC6, ENSFCAP00000052574, FBXL21P, SHISAL1, CCDC58, ENSFCAP00000059315, ARRDC2
Mostly uncharacterized, incl. High mobility group protein HMGN, and Nmi/IFP 35 domain: CB3H14orf28, WWC2, B3GNT8, ABCF1, C6orf136, NRM, NMI, IKZF5, TMEM145, GPSM3, CPNE9, CDKN2AIP, HIC2, FGD2, HMGN3, ENSFCAP00000035563, ENSFCAP00000038671, TRIM26, RNF39, CBFA2T2, ZNF296, C10orf105, TDRP, TCF19, ENSFCAP00000052574, FBXL21P
Mixed, incl. High mobility group protein HMGN, and DNA endoreduplication: ABCF1, C6orf136, NRM, IKZF5, GPSM3, FGD2, HMGN3, ENSFCAP00000035563, ENSFCAP00000038671, TRIM26, RNF39, CBFA2T2, TCF19
Mixed, incl. DNA endoreduplication, and Alpha-tubulin acetylation: ABCF1, C6orf136, NRM, TRIM26, RNF39, TCF19
Transcription factor TFTC complex, and ADA2-like, zinc finger, ZZ-type: KAT2A, TADA3, TADA2B, TRRAP, AK6
High mobility group protein HMGN, and NHR2-like: IKZF5, HMGN3, ENSFCAP00000035563, ENSFCAP00000038671, CBFA2T2
Mostly uncharacterized, incl. Nmi/IFP 35 domain, and XRN-Two Binding Domain, XTBD: CB3H14orf28, WWC2, B3GNT8, NMI, TMEM145, CPNE9, CDKN2AIP, HIC2, ZNF296, TDRP, FBXL21P
